Protein translocation > chloroplast > outer envelope TOC translocation system > receptor GTPase (Toc90/120/132/159)
Lotus japonicus, MapMan bin assignment (MapMan store resource 543)

Identifier: 23.1.2.2
Parent bin: Protein translocation > chloroplast > outer envelope TOC translocation system

Genes assigned to this bin (4):
- lotjagi3g1v0523700
- lotjagi4g1v0278900
- lotjagi4g1v0341400
- lotjagi4g1v0385900
